Pyrimidine metabolism in Hymenobacter psychrophilus CGMCC 1 8975
Subsystem of EMBL GEMs Hymenobacter psychrophilus CGMCC 1 8975, a genome-scale metabolic model of Hymenobacter psychrophilus CGMCC 1 8975. It holds 3 reactions and 2 genes.
The model file names no subsystems; reactions are grouped by the subsystem or pathway that their identifiers have in BiGG, VMH, KEGG or MetaCyc, so a group may be only a fragment of its pathway.

reaction | equation | compartment | EC | gene rule | PMID
DCTP deaminase | CTP + H+ + H2O -> Ammonium + UTP | cytosol | 3.5.4.13 | WP_092737232.1 | -
ITP:cytidine 5'-phosphotransferase | Cytidine + ITP -> CMP + H+ + IDP | cytosol | 2.7.1.48 | WP_092742531.1 | -
Uridine kinase (ITP:Uridine) | ITP + Uridine -> H+ + IDP + UMP | cytosol | 2.7.1.48 | WP_092742531.1 | -